Cholesterol metabolism in Enterobacter roggenkampii 35734
Subsystem of AGORA2 Enterobacter roggenkampii 35734, a genome-scale metabolic model of Enterobacter roggenkampii 35734, version 2.01. It holds 4 reactions and 3 genes.

reaction | equation | compartment | EC | gene rule | PMID
Dimethylallyltranstransferase | Dimethylallyl diphosphate + Isopentenyl diphosphate -> Geranyl diphosphate + Diphosphate | cytosol | 2.5.1.1 | LI67_RS05770 and unknown gene and LI67_RS21285 and unknown gene | -
Geranyltranstransferase | Geranyl diphosphate + Isopentenyl diphosphate -> Farnesyl diphosphate + Diphosphate | cytosol | 2.5.1.10 | LI67_RS05770 and unknown gene and LI67_RS21285 and unknown gene | -
Farnesyltranstransferase | Farnesyl diphosphate + Isopentenyl diphosphate -> 2-trans,6-trans,10-trans-geranylgeranyl diphosphate(3-) + Diphosphate | cytosol | 2.5.1.29 | LI67_RS21285 | -
Farnesyltranstransferase (Trans, Trans, Cis-Geranylgeranyl Diphosphate-Generating) | Farnesyl diphosphate + Isopentenyl diphosphate -> Diphosphate + trans,trans,cis-Geranylgeranyl diphosphate | cytosol | 2.5.1.- | LI67_RS04935 | -

Genes: LI67_RS05770, LI67_RS21285, LI67_RS04935